Organism: Trichoderma virens Gv29-8. Proteins placed by automatic annotation (unreviewed entries).

Sub-pathway: L-glutamate from L-proline
Step 2 of 2: L-glutamate gamma-semialdehyde dehydrogenase (EC 1.2.1.88). Genes: TRIVIDRAFT_91213 (G9MG73)
  L-glutamate 5-semialdehyde + NAD(+) + H2O = L-glutamate + NADH + 2 H(+) [RHEA:30235]

Pathway: L-proline degradation into L-glutamate (amino-acid degradation) in Trichoderma virens Gv29-8.
